Pathway: RNA polymerase - Renibacterium salmoninarum
KEGG pathway rsa03020
Organism: Renibacterium salmoninarum (Prokaryotes > Bacteria > Actinomycetota > Renibacterium)
Derived from the reference map by orthology, which does not show that the pathway is active here.
Class: Genetic Information Processing > Transcription

[Genes]
- RSal33209_2186: DNA-directed RNA polymerase beta chain [K03043; EC 2.7.7.6]
- RSal33209_2185: DNA-directed RNA polymerase beta' chain [K03046; EC 2.7.7.6]
- RSal33209_2117: DNA-directed RNA polymerase alpha chain [K03040; EC 2.7.7.6]
- RSal33209_1958: DNA-directed RNA polymerase omega chain [K03060; EC 2.7.7.6]
